Pyridoxine 5'-phosphate biosynthesis in Anabas testudineus

Class: Cofactor biosynthesis. Proteins placed by automatic annotation (unreviewed entries).

Sub-pathway: pyridoxine 5'-phosphate from D-erythrose 4-phosphate
Step 3 of 5: phosphoserine transaminase (EC 2.6.1.52). Genes: PSAT1 (A0A3Q1JER6)
  4-(phosphooxy)-L-threonine + 2-oxoglutarate = (R)-3-hydroxy-2-oxo-4-phosphooxybutanoate + L-glutamate [RHEA:16573]
  O-phospho-L-serine + 2-oxoglutarate = 3-phosphooxypyruvate + L-glutamate [RHEA:14329]
